Transport, extracellular in Deferrisoma camini S3R1
Subsystem of EMBL GEMs Deferrisoma camini S3R1, a genome-scale metabolic model of Deferrisoma camini S3R1. It holds 20 reactions and 13 genes.
The model file names no subsystems; reactions are grouped by the subsystem or pathway that their identifiers have in BiGG, VMH, KEGG or MetaCyc, so a group may be only a fragment of its pathway.

1. Acetaldehyde reversible transport (ACALDt)
   Acetaldehyde [extracellular space] <=> Acetaldehyde [cytosol]
   Genes: none (spontaneous)

2. Benzoate transport (diffusion) (BZt)
   Benzoate [extracellular space] <=> Benzoate [cytosol]
   Genes: none (spontaneous)

3. CO2 transporter via diffusion (CO2t)
   CO2 [extracellular space] <=> CO2 [cytosol]
   Genes: none (spontaneous)

4. Deoxyadenosine transport in via proton symport (DADNt2)
   Deoxyadenosine [extracellular space] + H+ [extracellular space] => Deoxyadenosine [cytosol] + H+ [cytosol]
   Genes: WP_029733832.1

5. Deoxycytidine transport in via proton symport (DCYTt2)
   Deoxycytidine [extracellular space] + H+ [extracellular space] => Deoxycytidine [cytosol] + H+ [cytosol]
   Genes: WP_029733832.1

6. D lactate transport via proton symport (D_LACt2)
   H+ [extracellular space] + D-Lactate [extracellular space] <=> H+ [cytosol] + D-Lactate [cytosol]

7. Deoxyuridine transport in via proton symport (DURIt2)
   Deoxyuridine [extracellular space] + H+ [extracellular space] => Deoxyuridine [cytosol] + H+ [cytosol]
   Genes: WP_029733832.1

8. H2O transport via diffusion (H2Ot)
   H2O [extracellular space] <=> H2O [cytosol]
   Genes: none (spontaneous)

9. H2St
   Hydrogen sulfide [extracellular space] <=> Hydrogen sulfide [cytosol]
   Genes: none (spontaneous)

10. Indole transport via proton symport, reversible (INDOLEt2r)
   H+ [extracellular space] + Indole [extracellular space] <=> H+ [cytosol] + Indole [cytosol]

11. Potassium reversible transport  via proton symport (Kt2r)
   H+ [extracellular space] + Potassium [extracellular space] => H+ [cytosol] + Potassium [cytosol]
   Genes: WP_025321994.1 or WP_025322598.1 or WP_025323765.1 or (WP_025321994.1 and WP_084319544.1)

12. Sodium proton antiporter  HNA is 11 (NAt3_1)
   Sodium [cytosol] + H+ [extracellular space] => H+ [cytosol] + Sodium [extracellular space]
   Genes: WP_025323528.1 or WP_025323531.1 or WP_025323533.1 or WP_025323537.1 or WP_084319607.1

13. Nicotinamide acid uptake (NCAMUP)
   Nicotinamide [extracellular space] => Nicotinamide [cytosol]

14. Ammonia reversible transport (NH4t)
   Ammonium [extracellular space] <=> Ammonium [cytosol]
   Genes: WP_025323092.1 or WP_025324186.1 (can also be spontaneous)

15. NO transport (diffusion) (NOt)
   Nitric oxide [extracellular space] <=> Nitric oxide [cytosol]

16. O2 transport  diffusion (O2t)
   O2 [extracellular space] <=> O2 [cytosol]
   Genes: none (spontaneous)

17. Putrescine/ornithine antiporter (PTRCORNt7)
   Ornithine [cytosol] + Putrescine [extracellular space] <=> Putrescine [cytosol] + Ornithine [extracellular space]

18. Spermidine transport out via proton antiport (SPMDt3)
   Spermidine [cytosol] + H+ [extracellular space] => H+ [cytosol] + Spermidine [extracellular space]

19. Uracil transport via facilated diffusion (URAt)
   Uracil [extracellular space] <=> Uracil [cytosol]
   Genes: WP_084318658.1

20. Uridine transport in via proton symport (URIt2)
   H+ [extracellular space] + Uridine [extracellular space] => H+ [cytosol] + Uridine [cytosol]
   Genes: WP_029733832.1